Pathway: Fatty acid biosynthesis - Paracoccidioides brasiliensis
KEGG pathway pbn00061
Organism: Paracoccidioides brasiliensis (Eukaryotes > Fungi > Ascomycetes > Eurotiomycetes)
Projected from a reference pathway through KEGG orthologs, so not all of it need apply to this organism.
Class: Metabolism > Lipid metabolism

Fatty acid biosynthesis, elongation (module M00083, complete in this genome)
1) Acetyl-[acyl-carrier protein] + Malonyl-[acyl-carrier protein] => Acetoacetyl-[acp]. Acetyl-[acyl-carrier protein] + Malonyl-[acyl-carrier protein] <=> Acetoacetyl-[acp] + CO2 + Acyl-carrier protein (R04355, EC 2.3.1.179, 2.3.1.86). Catalysed by fatty acid synthase subunit alpha, fungi type: PADG_00254; 3-oxoacyl-[acyl-carrier-protein] synthase II: PADG_05367.
2) Acetoacetyl-[acp] <=> (3R)-3-Hydroxybutanoyl-[acyl-carrier protein]. (3R)-3-Hydroxybutanoyl-[acyl-carrier protein] + NADP+ <=> Acetoacetyl-[acp] + NADPH + H+ (R04533, EC 1.1.1.100, 2.3.1.86). Catalysed by 3-oxoacyl-[acyl-carrier protein] reductase: PADG_00546, PADG_06721; fatty acid synthase subunit alpha, fungi type: PADG_00254.
3) (3R)-3-Hydroxybutanoyl-[acyl-carrier protein] <=> But-2-enoyl-[acyl-carrier protein]. (3R)-3-Hydroxybutanoyl-[acyl-carrier protein] <=> But-2-enoyl-[acyl-carrier protein] + H2O (R04428, EC 2.3.1.86). Catalysed by fatty acid synthase subunit beta, fungi type: PADG_00255.
4) But-2-enoyl-[acyl-carrier protein] <=> Butyryl-[acp]. Butyryl-[acp] + NADP+ <=> But-2-enoyl-[acyl-carrier protein] + NADPH + H+ (R04430, EC 2.3.1.86, 1.3.1.-). Catalysed by fatty acid synthase subunit beta, fungi type: PADG_00255; mitochondrial enoyl-[acyl-carrier protein] reductase / trans-2-enoyl-CoA reductase: PADG_00244, PADG_02837.
5) Butyryl-[acp] + Malonyl-[acyl-carrier protein] => 3-Oxohexanoyl-[acp]. Butyryl-[acp] + Malonyl-[acyl-carrier protein] <=> 3-Oxohexanoyl-[acp] + CO2 + Acyl-carrier protein (R04952, EC 2.3.1.179, 2.3.1.86). Catalysed by fatty acid synthase subunit alpha, fungi type: PADG_00254; 3-oxoacyl-[acyl-carrier-protein] synthase II: PADG_05367.
6) 3-Oxohexanoyl-[acp] <=> (3R)-3-Hydroxyhexanoyl-[acyl-carrier protein]. (3R)-3-Hydroxyhexanoyl-[acyl-carrier protein] + NADP+ <=> 3-Oxohexanoyl-[acp] + NADPH + H+ (R04953, EC 1.1.1.100, 2.3.1.86). Catalysed by 3-oxoacyl-[acyl-carrier protein] reductase: PADG_00546, PADG_06721; fatty acid synthase subunit alpha, fungi type: PADG_00254.
7) (3R)-3-Hydroxyhexanoyl-[acyl-carrier protein] <=> trans-Hex-2-enoyl-[acp]. (3R)-3-Hydroxyhexanoyl-[acyl-carrier protein] <=> trans-Hex-2-enoyl-[acp] + H2O (R04954, EC 2.3.1.86). Catalysed by fatty acid synthase subunit beta, fungi type: PADG_00255.
8) trans-Hex-2-enoyl-[acp] <=> Hexanoyl-[acp]. Hexanoyl-[acp] + NADP+ <=> trans-Hex-2-enoyl-[acp] + NADPH + H+ (R04956, EC 2.3.1.86, 1.3.1.-). Catalysed by fatty acid synthase subunit beta, fungi type: PADG_00255; mitochondrial enoyl-[acyl-carrier protein] reductase / trans-2-enoyl-CoA reductase: PADG_00244, PADG_02837.
9) Hexanoyl-[acp] + Malonyl-[acyl-carrier protein] => 3-Oxooctanoyl-[acp]. Hexanoyl-[acp] + Malonyl-[acyl-carrier protein] <=> 3-Oxooctanoyl-[acp] + CO2 + Acyl-carrier protein (R04957, EC 2.3.1.179, 2.3.1.86). Catalysed by fatty acid synthase subunit alpha, fungi type: PADG_00254; 3-oxoacyl-[acyl-carrier-protein] synthase II: PADG_05367.
10) 3-Oxooctanoyl-[acp] <=> (3R)-3-Hydroxyoctanoyl-[acyl-carrier protein]. (3R)-3-Hydroxyoctanoyl-[acyl-carrier protein] + NADP+ <=> 3-Oxooctanoyl-[acp] + NADPH + H+ (R04536, EC 1.1.1.100, 2.3.1.86). Catalysed by 3-oxoacyl-[acyl-carrier protein] reductase: PADG_00546, PADG_06721; fatty acid synthase subunit alpha, fungi type: PADG_00254.
11) (3R)-3-Hydroxyoctanoyl-[acyl-carrier protein] <=> trans-Oct-2-enoyl-[acp]. (3R)-3-Hydroxyoctanoyl-[acyl-carrier protein] <=> trans-Oct-2-enoyl-[acp] + H2O (R04537, EC 2.3.1.86). Catalysed by fatty acid synthase subunit beta, fungi type: PADG_00255.
12) trans-Oct-2-enoyl-[acp] <=> Octanoyl-[acp]. Octanoyl-[acp] + NADP+ <=> trans-Oct-2-enoyl-[acp] + NADPH + H+ (R04959, EC 2.3.1.86, 1.3.1.-). Catalysed by fatty acid synthase subunit beta, fungi type: PADG_00255; mitochondrial enoyl-[acyl-carrier protein] reductase / trans-2-enoyl-CoA reductase: PADG_00244, PADG_02837.
13) Octanoyl-[acp] + Malonyl-[acyl-carrier protein] => 3-Oxodecanoyl-[acp]. Octanoyl-[acp] + Malonyl-[acyl-carrier protein] <=> 3-Oxodecanoyl-[acp] + CO2 + Acyl-carrier protein (R04960, EC 2.3.1.179, 2.3.1.86). Catalysed by fatty acid synthase subunit alpha, fungi type: PADG_00254; 3-oxoacyl-[acyl-carrier-protein] synthase II: PADG_05367.
14) 3-Oxodecanoyl-[acp] <=> (3R)-3-Hydroxydecanoyl-[acyl-carrier protein]. (3R)-3-Hydroxydecanoyl-[acyl-carrier protein] + NADP+ <=> 3-Oxodecanoyl-[acp] + NADPH (R04534, EC 1.1.1.100, 2.3.1.86). Catalysed by 3-oxoacyl-[acyl-carrier protein] reductase: PADG_00546, PADG_06721; fatty acid synthase subunit alpha, fungi type: PADG_00254.
15) (3R)-3-Hydroxydecanoyl-[acyl-carrier protein] <=> trans-Dec-2-enoyl-[acp]. (3R)-3-Hydroxydecanoyl-[acyl-carrier protein] <=> trans-Dec-2-enoyl-[acp] + H2O (R04535, EC 2.3.1.86). Catalysed by fatty acid synthase subunit beta, fungi type: PADG_00255.
16) trans-Dec-2-enoyl-[acp] <=> Decanoyl-[acp]. Decanoyl-[acp] + NADP+ <=> trans-Dec-2-enoyl-[acp] + NADPH + H+ (R04962, EC 2.3.1.86, 1.3.1.-). Catalysed by fatty acid synthase subunit beta, fungi type: PADG_00255; mitochondrial enoyl-[acyl-carrier protein] reductase / trans-2-enoyl-CoA reductase: PADG_00244, PADG_02837.
17) Decanoyl-[acp] + Malonyl-[acyl-carrier protein] => 3-Oxododecanoyl-[acp]. Decanoyl-[acp] + Malonyl-[acyl-carrier protein] <=> 3-Oxododecanoyl-[acp] + CO2 + Acyl-carrier protein (R04963, EC 2.3.1.179, 2.3.1.86). Catalysed by fatty acid synthase subunit alpha, fungi type: PADG_00254; 3-oxoacyl-[acyl-carrier-protein] synthase II: PADG_05367.
18) 3-Oxododecanoyl-[acp] <=> (3R)-3-Hydroxydodecanoyl-[acyl-carrier protein]. (3R)-3-Hydroxydodecanoyl-[acyl-carrier protein] + NADP+ <=> 3-Oxododecanoyl-[acp] + NADPH + H+ (R04964, EC 1.1.1.100, 2.3.1.86). Catalysed by 3-oxoacyl-[acyl-carrier protein] reductase: PADG_00546, PADG_06721; fatty acid synthase subunit alpha, fungi type: PADG_00254.
19) (3R)-3-Hydroxydodecanoyl-[acyl-carrier protein] <=> trans-Dodec-2-enoyl-[acp]. (3R)-3-Hydroxydodecanoyl-[acyl-carrier protein] <=> trans-Dodec-2-enoyl-[acp] + H2O (R04965, EC 2.3.1.86). Catalysed by fatty acid synthase subunit beta, fungi type: PADG_00255.
20) trans-Dodec-2-enoyl-[acp] <=> Dodecanoyl-[acyl-carrier protein]. Dodecanoyl-[acyl-carrier protein] + NADP+ <=> trans-Dodec-2-enoyl-[acp] + NADPH + H+ (R04725, EC 2.3.1.86, 1.3.1.-). Catalysed by fatty acid synthase subunit beta, fungi type: PADG_00255; mitochondrial enoyl-[acyl-carrier protein] reductase / trans-2-enoyl-CoA reductase: PADG_00244, PADG_02837.
21) Dodecanoyl-[acyl-carrier protein] + Malonyl-[acyl-carrier protein] => 3-Oxotetradecanoyl-[acp]. Dodecanoyl-[acyl-carrier protein] + Malonyl-[acyl-carrier protein] <=> 3-Oxotetradecanoyl-[acp] + CO2 + Acyl-carrier protein (R04726, EC 2.3.1.179, 2.3.1.86). Catalysed by fatty acid synthase subunit alpha, fungi type: PADG_00254; 3-oxoacyl-[acyl-carrier-protein] synthase II: PADG_05367.
22) 3-Oxotetradecanoyl-[acp] <=> (3R)-3-Hydroxytetradecanoyl-[acyl-carrier protein]. (3R)-3-Hydroxytetradecanoyl-[acyl-carrier protein] + NADP+ <=> 3-Oxotetradecanoyl-[acp] + NADPH + H+ (R04566, EC 1.1.1.100, 2.3.1.86). Catalysed by 3-oxoacyl-[acyl-carrier protein] reductase: PADG_00546, PADG_06721; fatty acid synthase subunit alpha, fungi type: PADG_00254.
23) (3R)-3-Hydroxytetradecanoyl-[acyl-carrier protein] <=> trans-Tetradec-2-enoyl-[acp]. (3R)-3-Hydroxytetradecanoyl-[acyl-carrier protein] <=> trans-Tetradec-2-enoyl-[acp] + H2O (R04568, EC 2.3.1.86). Catalysed by fatty acid synthase subunit beta, fungi type: PADG_00255.
24) trans-Tetradec-2-enoyl-[acp] <=> Tetradecanoyl-[acp]. Tetradecanoyl-[acp] + NADP+ <=> trans-Tetradec-2-enoyl-[acp] + NADPH + H+ (R04967, EC 2.3.1.86, 1.3.1.-). Catalysed by fatty acid synthase subunit beta, fungi type: PADG_00255; mitochondrial enoyl-[acyl-carrier protein] reductase / trans-2-enoyl-CoA reductase: PADG_00244, PADG_02837.
25) Tetradecanoyl-[acp] + Malonyl-[acyl-carrier protein] => 3-Oxohexadecanoyl-[acp]. Tetradecanoyl-[acp] + Malonyl-[acyl-carrier protein] <=> 3-Oxohexadecanoyl-[acp] + CO2 + Acyl-carrier protein (R04968, EC 2.3.1.179, 2.3.1.86). Catalysed by fatty acid synthase subunit alpha, fungi type: PADG_00254; 3-oxoacyl-[acyl-carrier-protein] synthase II: PADG_05367.
26) 3-Oxohexadecanoyl-[acp] <=> (3R)-3-Hydroxypalmitoyl-[acyl-carrier protein]. (3R)-3-Hydroxypalmitoyl-[acyl-carrier protein] + NADP+ <=> 3-Oxohexadecanoyl-[acp] + NADPH + H+ (R04543, EC 1.1.1.100, 2.3.1.86). Catalysed by 3-oxoacyl-[acyl-carrier protein] reductase: PADG_00546, PADG_06721; fatty acid synthase subunit alpha, fungi type: PADG_00254.
27) (3R)-3-Hydroxypalmitoyl-[acyl-carrier protein] <=> trans-Hexadec-2-enoyl-[acp]. (3R)-3-Hydroxypalmitoyl-[acyl-carrier protein] <=> trans-Hexadec-2-enoyl-[acp] + H2O (R04544, EC 2.3.1.86). Catalysed by fatty acid synthase subunit beta, fungi type: PADG_00255.
28) trans-Hexadec-2-enoyl-[acp] <=> Hexadecanoyl-[acp]. Hexadecanoyl-[acp] + NADP+ <=> trans-Hexadec-2-enoyl-[acp] + NADPH + H+ (R04970, EC 2.3.1.86, 1.3.1.-). Catalysed by fatty acid synthase subunit beta, fungi type: PADG_00255; mitochondrial enoyl-[acyl-carrier protein] reductase / trans-2-enoyl-CoA reductase: PADG_00244, PADG_02837.

Fatty acid biosynthesis, initiation (module M00082, complete in this genome)
1) Acetyl-CoA <=> Malonyl-CoA. ATP + Acetyl-CoA + HCO3- <=> ADP + Orthophosphate + Malonyl-CoA (R00742, EC 6.4.1.2). Catalysed by acetyl-CoA carboxylase / biotin carboxylase 1: PADG_05327.
2) Malonyl-CoA => Malonyl-[acyl-carrier protein]. Malonyl-CoA + Acyl-carrier protein <=> CoA + Malonyl-[acyl-carrier protein] (R01626, EC 2.3.1.39, 2.3.1.86). Catalysed by [acyl-carrier-protein] S-malonyltransferase: PADG_05195; fatty acid synthase subunit beta, fungi type: PADG_00255.
3) From the substrate of step 1: Acetyl-CoA => Acetyl-[acyl-carrier protein]. Acetyl-CoA + Acyl-carrier protein <=> CoA + Acetyl-[acyl-carrier protein] (R01624, EC 2.3.1.86). Catalysed by fatty acid synthase subunit beta, fungi type: PADG_00255.
4) Acetyl-[acyl-carrier protein] + Malonyl-[acyl-carrier protein] => Acetoacetyl-[acp]. Reaction R04355 (PADG_00254, PADG_05367), as in step 1 of module M00083.

Further reactions
  Hexadecanoic acid => Palmitoyl-CoA. ATP + Hexadecanoic acid + CoA <=> AMP + Palmitoyl-CoA + Diphosphate (R01280, EC 6.2.1.3). Catalysed by long-chain-fatty-acid---CoA ligase: PADG_00434, PADG_12430, PADG_06345.
  Acyl-[acyl-carrier protein] + Malonyl-[acyl-carrier protein] => 3-Oxoacyl-[acyl-carrier protein]. Acyl-[acyl-carrier protein] + Malonyl-[acyl-carrier protein] <=> 3-Oxoacyl-[acyl-carrier protein] + CO2 + Acyl-carrier protein (R02768, EC 2.3.1.179). Catalysed by 3-oxoacyl-[acyl-carrier-protein] synthase II: PADG_05367.
  3-Oxoacyl-[acyl-carrier protein] <=> (3R)-3-Hydroxyacyl-[acyl-carrier protein]. (3R)-3-Hydroxyacyl-[acyl-carrier protein] + NADP+ <=> 3-Oxoacyl-[acyl-carrier protein] + NADPH + H+ (R02767, EC 1.1.1.100). Catalysed by 3-oxoacyl-[acyl-carrier protein] reductase: PADG_00546, PADG_06721.
  trans-2,3-Dehydroacyl-[acyl-carrier protein] <=> Acyl-[acyl-carrier protein]. Acyl-[acyl-carrier protein] + NADP+ <=> trans-2,3-Dehydroacyl-[acyl-carrier protein] + NADPH + H+ (R01404, EC 1.3.1.-). Catalysed by fatty acid synthase subunit beta, fungi type: PADG_00255; mitochondrial enoyl-[acyl-carrier protein] reductase / trans-2-enoyl-CoA reductase: PADG_00244, PADG_02837.
  Hexadecanoyl-[acp] + Malonyl-[acyl-carrier protein] => 3-Oxostearoyl-[acp]. Hexadecanoyl-[acp] + Malonyl-[acyl-carrier protein] <=> 3-Oxostearoyl-[acp] + Acyl-carrier protein + CO2 (R07762, EC 2.3.1.179). Catalysed by 3-oxoacyl-[acyl-carrier-protein] synthase II: PADG_05367.
  3-Oxostearoyl-[acp] <=> (3R)-3-Hydroxyoctadecanoyl-[acyl-carrier protein]. 3-Oxostearoyl-[acp] + NADPH + H+ <=> (3R)-3-Hydroxyoctadecanoyl-[acyl-carrier protein] + NADP+ (R07763, EC 1.1.1.100). Catalysed by 3-oxoacyl-[acyl-carrier protein] reductase: PADG_00546, PADG_06721.
  Hexadecanoyl-[acp] => Palmitoyl-CoA. Hexadecanoyl-[acp] + CoA <=> Palmitoyl-CoA + Acyl-carrier protein (R10700, EC 2.3.1.86). Catalysed by fatty acid synthase subunit beta, fungi type: PADG_00255.
  Long-chain fatty acid => Long-chain acyl-CoA. ATP + Long-chain fatty acid + CoA <=> AMP + Diphosphate + Long-chain acyl-CoA (R00390, EC 6.2.1.3). Catalysed by long-chain-fatty-acid---CoA ligase: PADG_00434, PADG_12430, PADG_06345.
  Malonyl-CoA + Acetyl-CoA => Long-chain acyl-CoA. Acetyl-CoA + n Malonyl-CoA + 2n NADPH + 4n H+ <=> Long-chain acyl-CoA + n CoA + n CO2 + 2n NADP+ + n H2O (R05190, EC 2.3.1.86). Catalysed by fatty acid synthase subunit alpha, fungi type: PADG_00254; fatty acid synthase subunit beta, fungi type: PADG_00255.
  Malonate => Malonyl-CoA. ATP + Malonate + CoA <=> AMP + Diphosphate + Malonyl-CoA (R12300, EC 6.2.1.76, 6.2.1.-). Catalysed by malonyl-CoA/methylmalonyl-CoA synthetase: PADG_08572.

Other genes on the map
  PADG_08217: acyl carrier protein [K03955]

Modules complete in this genome
  beta-Oxidation, acyl-CoA synthesis (M00086)
  Fatty acid biosynthesis, initiation (M00082)
  Fatty acid biosynthesis, elongation (M00083)
